Galactose metabolism in Helicobacter valdiviensis

Class: Carbohydrate metabolism. Proteins placed by automatic annotation (unreviewed entries).

Member: UDP-glucose 4-epimerase (EC 5.1.3.2). Genes: B6S12_01130 (A0A2W6MZU8)
  UDP-alpha-D-glucose = UDP-alpha-D-galactose [RHEA:22168]
